Phytoene biosynthesis in Monosporascus ibericus

Class: Carotenoid biosynthesis. Proteins placed by automatic annotation (unreviewed entries).

Sub-pathway: all-trans-phytoene from geranylgeranyl diphosphate
Step 1 of 1: 15-cis-phytoene synthase (EC 2.5.1.32); lycopene beta-cyclase (EC 5.5.1.19). Genes: DL764_003431 (A0A4Q4TJ56)
  2 (2E,6E,10E)-geranylgeranyl diphosphate = 15-cis-phytoene + 2 diphosphate [RHEA:34475]
  all-trans-lycopene = gamma-carotene [RHEA:32219]
  gamma-carotene = all-trans-beta-carotene [RHEA:32239]
